Glycine biosynthesis in Halopiger aswanensis

Class: Amino-acid biosynthesis. Proteins placed by automatic annotation (unreviewed entries).

Sub-pathway: glycine from L-serine
Step 1 of 1: glycine hydroxymethyltransferase (EC 2.1.2.1). Genes: glyA (ATJ93_3392, A0A3R7GH73), glyA (ATJ93_0268, A0A419WP47)
  (6R)-5,10-methylene-5,6,7,8-tetrahydrofolate + glycine + H2O = (6S)-5,6,7,8-tetrahydrofolate + L-serine [RHEA:15481]
